KBase model GCF_000316665.1: Glycerophospholipid metabolism
Organism: Rivularia sp. PCC 7116
49 reactions and 13 genes.
The model file names no subsystems; reactions are grouped by the subsystem or pathway that their identifiers have in BiGG, VMH, KEGG or MetaCyc, so a group may be only a fragment of its pathway.

- ATP + 1,2-Diacyl-sn-glycerol ditetradec-7-enoyl <=> ADP + 1,2-ditetradec-7-enoyl-sn-glycerol 3-phosphate in the cytosol. diacylglycerol kinase (n-C14:1) (EC 2.7.1.107), encoded by RIV7116_RS20090.
- CTP + 1,2-ditetradec-7-enoyl-sn-glycerol 3-phosphate <=> PPi + H+ + CDP-1,2-ditetradec-7-enoylglycerol in the cytosol. CDP-diacylglycerol synthetase (n-C14:1) (EC 2.7.7.41), encoded by RIV7116_RS03885.
- Glycerol-3-phosphate + CDP-1,2-ditetradec-7-enoylglycerol <=> CMP + Phosphatidylglycerophosphate ditetradec-7-enoyl in the cytosol. Phosphatidylglycerol synthase (n-C14:1) (EC 2.7.8.5), encoded by RIV7116_RS05415.
- H2O + Glycerophosphoglycerol => H+ + Glycerol-3-phosphate + Glycerol in the cytosol. Glycerophosphodiester phosphodiesterase (Glycerophosphoglycerol) (EC 3.1.4.46), encoded by RIV7116_RS34225 and RIV7116_RS28965 and RIV7116_RS33860.
- NADP + Glycerol-3-phosphate <=> NADPH + H+ + Glycerone-phosphate in the cytosol. sn-Glycerol-3-phosphate:NADP+ 2-oxidoreductase (EC 1.1.1.94), encoded by RIV7116_RS06190. KEGG R00844.
- NAD + Glycerol-3-phosphate <=> NADH + H+ + Glycerone-phosphate in the cytosol. sn-Glycerol-3-phosphate:NAD+ 2-oxidoreductase (EC 1.1.1.8, 1.1.1.94), encoded by RIV7116_RS06190. KEGG R00842.
- H+ + Glycerol-3-phosphate + Octadecanoyl-ACP => ACP + 1-octadecanoyl-sn-glycerol 3-phosphate in the cytosol. glycerol-3-phosphate acyltransferase (C18:0) (EC 2.3.1.15), encoded by RIV7116_RS28760 and RIV7116_RS00520.
- 2 H+ + Octadecanoyl-ACP + 1-octadecanoyl-sn-glycerol 3-phosphate => ACP + 1,2-dioctadecanoyl-sn-glycerol 3-phosphate in the cytosol. 1-octadecanoyl-sn-glycerol 3-phosphate O-acyltransferase (n-C18:0) (EC 2.3.1.51), encoded by RIV7116_RS26425 and RIV7116_RS00505 and RIV7116_RS07115.
- CTP + 1,2-dioctadecanoyl-sn-glycerol 3-phosphate <=> PPi + H+ + CDP-1,2-dioctadecanoylglycerol in the cytosol. CDP-diacylglycerol synthetase (n-C18:0) (EC 2.7.7.41), encoded by RIV7116_RS03885.
- Glycerol-3-phosphate + CDP-1,2-dioctadecanoylglycerol <=> CMP + Phosphatidylglycerophosphate dioctadecanoyl in the cytosol. Phosphatidylglycerol synthase (n-C18:0) (EC 2.7.8.5), encoded by RIV7116_RS05415.
- H2O + Phosphatidylglycerophosphate dioctadecanoyl => Phosphate + H+ + Phosphatidylglycerol dioctadecanoyl in the cytosol. phosphatidylglycerol phosphate phosphatase (n-C18:0) (EC 3.1.3.27), no gene assigned.
- L-Serine + CDP-1,2-dioctadecanoylglycerol => CMP + 2 H+ + phosphatidylserine dioctadecanoyl in the cytosol. Phosphatidylserine syntase (n-C18:0) (EC 2.7.8.8), no gene assigned.
- 2 H+ + phosphatidylserine dioctadecanoyl <=> CO2 + phosphatidylethanolamine dioctadecanoyl in the cytosol. Phosphatidylserine decarboxylase (n-C18:0) (EC 4.1.1.65), encoded by RIV7116_RS07895.
- ATP + 1,2-Diacyl-sn-glycerol dioctadecanoyl <=> ADP + 1,2-dioctadecanoyl-sn-glycerol 3-phosphate in the cytosol. diacylglycerol kinase (n-C18:0) (EC 2.7.1.107), encoded by RIV7116_RS20090.
- Glycerol-3-phosphate + CDP-1,2-dihexadecanoylglycerol <=> CMP + Phosphatidylglycerophosphate dihexadecanoyl in the cytosol. Phosphatidylglycerol synthase (n-C16:0) (EC 2.7.8.5), encoded by RIV7116_RS05415.
- Glycerol-3-phosphate + CDP-1,2-dioctadec-11-enoylglycerol <=> CMP + Phosphatidylglycerophosphate dioctadec-11-enoyl in the cytosol. Phosphatidylglycerol synthase (n-C18:1) (EC 2.7.8.5), encoded by RIV7116_RS05415.
- Glycerol-3-phosphate + Dodecanoyl-ACP => ACP + 1-dodecanoyl-sn-glycerol 3-phosphate in the cytosol. glycerol-3-phosphate acyltransferase (C12:0) (EC 2.3.1.15), encoded by RIV7116_RS28760 and RIV7116_RS00520.
- H+ + Dodecanoyl-ACP + 1-dodecanoyl-sn-glycerol 3-phosphate => ACP + 1,2-didodecanoyl-sn-glycerol 3-phosphate in the cytosol. 1-tetradecanoyl-sn-glycerol 3-phosphate O-acyltransferase (n-C12:0) (EC 2.3.1.51), encoded by RIV7116_RS26425 and RIV7116_RS00505 and RIV7116_RS07115.
- CTP + 1,2-didodecanoyl-sn-glycerol 3-phosphate <=> PPi + H+ + CDP-1,2-didodecanoylglycerol in the cytosol. CDP-diacylglycerol synthetase (n-C12:0) (EC 2.7.7.41), encoded by RIV7116_RS03885.
- Glycerol-3-phosphate + CDP-1,2-didodecanoylglycerol <=> CMP + Phosphatidylglycerophosphate didodecanoyl in the cytosol. Phosphatidylglycerol synthase (n-C12:0) (EC 2.7.8.5), encoded by RIV7116_RS05415.
- ATP + 1,2-Diacyl-sn-glycerol didodecanoyl <=> ADP + 1,2-didodecanoyl-sn-glycerol 3-phosphate in the cytosol. diacylglycerol kinase (n-C12:0) (EC 2.7.1.107), encoded by RIV7116_RS20090.
- Glycerol-3-phosphate + Myristoyl-ACP => ACP + 1-tetradecanoyl-sn-glycerol 3-phosphate in the cytosol. glycerol-3-phosphate acyltransferase (C14:0) (EC 2.3.1.15), encoded by RIV7116_RS28760 and RIV7116_RS00520.
- H+ + Myristoyl-ACP + 1-tetradecanoyl-sn-glycerol 3-phosphate => ACP + 1,2-ditetradecanoyl-sn-glycerol 3-phosphate in the cytosol. 1-tetradecanoyl-sn-glycerol 3-phosphate O-acyltransferase (n-C14:0) (EC 2.3.1.51), encoded by RIV7116_RS26425 and RIV7116_RS00505 and RIV7116_RS07115.
- CTP + 1,2-ditetradecanoyl-sn-glycerol 3-phosphate <=> PPi + H+ + CDP-1,2-ditetradecanoylglycerol in the cytosol. CDP-diacylglycerol synthetase (n-C14:0) (EC 2.7.7.41), encoded by RIV7116_RS03885.
- Glycerol-3-phosphate + CDP-1,2-ditetradecanoylglycerol <=> CMP + Phosphatidylglycerophosphate ditetradecanoyl in the cytosol. Phosphatidylglycerol synthase (n-C14:0) (EC 2.7.8.5), encoded by RIV7116_RS05415.
- ATP + 1,2-Diacyl-sn-glycerol ditetradecanoyl <=> ADP + 1,2-ditetradecanoyl-sn-glycerol 3-phosphate in the cytosol. diacylglycerol kinase (n-C14:0) (EC 2.7.1.107), encoded by RIV7116_RS20090.
- 2 H+ + Glycerol-3-phosphate + Octadecenoyl-ACP => ACP + 1-octadec-11-enoyl-sn-glycerol 3-phosphate in the cytosol. glycerol-3-phosphate acyltransferase (C18:1) (EC 2.3.1.15), encoded by RIV7116_RS28760 and RIV7116_RS00520.
- H+ + Octadecenoyl-ACP + 1-octadec-11-enoyl-sn-glycerol 3-phosphate => ACP + 1,2-dioctadec-11-enoyl-sn-glycerol 3-phosphate in the cytosol. 1-octadec-7-enoyl-sn-glycerol 3-phosphate O-acyltransferase (n-C18:1) (EC 2.3.1.51), encoded by RIV7116_RS26425 and RIV7116_RS00505 and RIV7116_RS07115.
- ATP + 1,2-Diacyl-sn-glycerol dioctadec-11-enoyl <=> ADP + 1,2-dioctadec-11-enoyl-sn-glycerol 3-phosphate in the cytosol. diacylglycerol kinase (n-C18:1) (EC 2.7.1.107), encoded by RIV7116_RS20090.
- CTP + 1,2-dioctadec-11-enoyl-sn-glycerol 3-phosphate <=> PPi + H+ + CDP-1,2-dioctadec-11-enoylglycerol in the cytosol. CDP-diacylglycerol synthetase (n-C18:1) (EC 2.7.7.41), encoded by RIV7116_RS03885.
- 2 H+ + Glycerol-3-phosphate + Tetradecenoyl-ACP => ACP + 1-tetradec-7-enoyl-sn-glycerol 3-phosphate in the cytosol. glycerol-3-phosphate acyltransferase (C14:1) (EC 2.3.1.15), encoded by RIV7116_RS28760 and RIV7116_RS00520.
- H+ + Tetradecenoyl-ACP + 1-tetradec-7-enoyl-sn-glycerol 3-phosphate => ACP + 1,2-ditetradec-7-enoyl-sn-glycerol 3-phosphate in the cytosol. 1-tetradec-7-enoyl-sn-glycerol 3-phosphate O-acyltransferase (n-C14:1) (EC 2.3.1.51), encoded by RIV7116_RS26425 and RIV7116_RS00505 and RIV7116_RS07115.
- 2 H+ + Glycerol-3-phosphate + Hexadecenoyl-ACP => ACP + 1-hexadec-9-enoyl-sn-glycerol 3-phosphate in the cytosol. glycerol-3-phosphate acyltransferase (C16:1) (EC 2.3.1.15), encoded by RIV7116_RS28760 and RIV7116_RS00520.
- H+ + Hexadecenoyl-ACP + 1-hexadec-9-enoyl-sn-glycerol 3-phosphate => ACP + 1,2-dihexadec-9-enoyl-sn-glycerol 3-phosphate in the cytosol. 1-hexadec-7-enoyl-sn-glycerol 3-phosphate O-acyltransferase (n-C16:1) (EC 2.3.1.51), encoded by RIV7116_RS26425 and RIV7116_RS00505 and RIV7116_RS07115.
- CTP + 1,2-dihexadec-9-enoyl-sn-glycerol 3-phosphate <=> PPi + H+ + CDP-1,2-dihexadec-9-enoylglycerol in the cytosol. CDP-diacylglycerol synthetase (n-C16:1) (EC 2.7.7.41), encoded by RIV7116_RS03885.
- Glycerol-3-phosphate + CDP-1,2-dihexadec-9-enoylglycerol <=> CMP + Phosphatidylglycerophosphate dihexadec-9-enoyl in the cytosol. Phosphatidylglycerol synthase (n-C16:1) (EC 2.7.8.5), encoded by RIV7116_RS05415.
- ATP + 1,2-Diacyl-sn-glycerol dihexadec-9-enoyl <=> ADP + 1,2-dihexadec-9-enoyl-sn-glycerol 3-phosphate in the cytosol. diacylglycerol kinase (n-C16:1) (EC 2.7.1.107), encoded by RIV7116_RS20090.
- 2 H+ + Glycerol-3-phosphate + Palmitoyl-ACP => ACP + 1-hexadecanoyl-sn-glycerol 3-phosphate in the cytosol. glycerol-3-phosphate acyltransferase (C16:0) (EC 2.3.1.15), encoded by RIV7116_RS28760 and RIV7116_RS00520.
- H+ + Palmitoyl-ACP + 1-hexadecanoyl-sn-glycerol 3-phosphate => ACP + 1,2-dihexadecanoyl-sn-glycerol 3-phosphate in the cytosol. 1-hexadecanoyl-sn-glycerol 3-phosphate O-acyltransferase (n-C16:0) (EC 2.3.1.51), encoded by RIV7116_RS26425 and RIV7116_RS00505 and RIV7116_RS07115.
- ATP + 1,2-Diacyl-sn-glycerol dihexadecanoyl <=> ADP + 1,2-dihexadecanoyl-sn-glycerol 3-phosphate in the cytosol. diacylglycerol kinase (n-C16:0) (EC 2.7.1.107), encoded by RIV7116_RS20090.
- CTP + 1,2-dihexadecanoyl-sn-glycerol 3-phosphate <=> PPi + H+ + CDP-1,2-dihexadecanoylglycerol in the cytosol. CDP-diacylglycerol synthetase (n-C16:0) (EC 2.7.7.41), encoded by RIV7116_RS03885.
- 2 H+ + phosphatidylserine ditetradecanoyl <=> CO2 + phosphatidylethanolamine ditetradecanoyl in the cytosol. Phosphatidylserine decarboxylase (n-C14:0) (EC 4.1.1.65), encoded by RIV7116_RS07895.
- H2O + Glycerophosphocholine => H+ + Glycerol-3-phosphate + Choline in the cytosol. sn-Glycero-3-phosphocholine glycerophosphohydrolase (EC 3.1.4.2, 3.1.4.46), encoded by RIV7116_RS34225 and RIV7116_RS28965 and RIV7116_RS33860. KEGG R01030.
- 2 H+ + phosphatidylserine didodecanoyl <=> CO2 + phosphatidylethanolamine didodecanoyl in the cytosol. Phosphatidylserine decarboxylase (n-C12:0) (EC 4.1.1.65), encoded by RIV7116_RS07895.
- 2 H+ + phosphatidylserine dihexadec-9-enoyl <=> CO2 + phosphatidylethanolamine dihexadec-9enoyl in the cytosol. Phosphatidylserine decarboxylase (n-C16:1) (EC 4.1.1.65), encoded by RIV7116_RS07895.
- 2 H+ + phosphatidylserine dihexadecanoyl <=> CO2 + phosphatidylethanolamine dihexadecanoyl in the cytosol. Phosphatidylserine decarboxylase (n-C16:0) (EC 4.1.1.65), encoded by RIV7116_RS07895.
- H2O + Glycerophosphoethanolamine => H+ + Glycerol-3-phosphate + Aminoethanol in the cytosol. sn-Glycero-3-phosphoethanolamine glycerophosphohydrolase (EC 3.1.4.2, 3.1.4.46), encoded by RIV7116_RS34225 and RIV7116_RS28965 and RIV7116_RS33860. KEGG R01470.
- 2 H+ + phosphatidylserine ditetradec-7-enoyl <=> CO2 + phosphatidylethanolamine ditetradec-7-enoyl in the cytosol. Phosphatidylserine decarboxylase (n-C14:1) (EC 4.1.1.65), encoded by RIV7116_RS07895.
- 2 H+ + phosphatidylserine dioctadec-11-enoyl <=> CO2 + phosphatidylethanolamine dioctadec-11-enoyl in the cytosol. Phosphatidylserine decarboxylase (n-C18:1) (EC 4.1.1.65), encoded by RIV7116_RS07895.